Receptor: Cftr
Organism: Rattus norvegicus
Protein name: Cystic fibrosis transmembrane conductance regulator

Ligands in cell-cell communication lists:
- S100a10 (Protein S100-A10): listed by ConnectomeDB2025; inferred from the human pair; PMID 19847291